Organism: Furnarius figulus. Proteins placed by automatic annotation (unreviewed entries).

Sub-pathway: nicotinamide D-ribonucleotide from 5-phospho-alpha-D-ribose 1-diphosphate and nicotinamide
Step 1 of 1: nicotinamide phosphoribosyltransferase (EC 2.4.2.12). Genes: Nampt (FURFIG_R02017, A0A7K5AKQ7)
  beta-nicotinamide D-ribonucleotide + diphosphate = 5-phospho-alpha-D-ribose 1-diphosphate + nicotinamide + H(+) [RHEA:16149]

Sub-pathway: nicotinate D-ribonucleotide from nicotinate
Step 1 of 1: nicotinate phosphoribosyltransferase (EC 6.3.4.21). Genes: Naprt (FURFIG_R04480, A0A7K5BIA6)
  5-phospho-alpha-D-ribose 1-diphosphate + nicotinate + ATP + H2O = nicotinate beta-D-ribonucleotide + ADP + phosphate + diphosphate [RHEA:36163]

Sub-pathway: deamido-NAD(+) from nicotinate D-ribonucleotide
Step 1 of 1: nicotinate-nucleotide adenylyltransferase (EC 2.7.7.18); nicotinamide-nucleotide adenylyltransferase (EC 2.7.7.1). Genes: Nmnat2 (FURFIG_R12051, A0A7K5AL50), Nmnat1 (FURFIG_R00517, A0A7K5AMZ8), Nmnat3 (FURFIG_R06819, A0A7K5ARJ5)
  nicotinate beta-D-ribonucleotide + ATP + H(+) = deamido-NAD(+) + diphosphate [RHEA:22860]
  beta-nicotinamide D-ribonucleotide + ATP + H(+) = diphosphate + NAD(+) [RHEA:21360]

Not placed at a step:
Other members. Genes: Nadsyn1 (FURFIG_R05993, A0A7K5BBX3), Qprt (FURFIG_R08711, A0A7K5BKB1)

Pathway: NAD(+) biosynthesis (cofactor biosynthesis) in Furnarius figulus.
